Isopentenyl diphosphate biosynthesis via DXP pathway in Methylomonas denitrificans

Class: Isoprenoid biosynthesis. Proteins placed by automatic annotation (unreviewed entries).

Sub-pathway: isopentenyl diphosphate from 1-deoxy-D-xylulose 5-phosphate
Step 1 of 6: 1-deoxy-D-xylulose-5-phosphate reductoisomerase (EC 1.1.1.267). Genes: dxr (JT25_020000, A0A140E5S2)
  2-C-methyl-D-erythritol 4-phosphate + NADP(+) = 1-deoxy-D-xylulose 5-phosphate + NADPH + H(+) [RHEA:13717]
Step 2 of 6: 2-C-methyl-D-erythritol 4-phosphate cytidylyltransferase (EC 2.7.7.60). Genes: ispD (JT25_015910, A0A126T774)
  2-C-methyl-D-erythritol 4-phosphate + CTP + H(+) = 4-CDP-2-C-methyl-D-erythritol + diphosphate [RHEA:13429]
Step 3 of 6: 4-(cytidine 5'-diphospho)-2-C-methyl-D-erythritol kinase (EC 2.7.1.148). Genes: ispE (JT25_014615, A0A126T6I3)
  4-CDP-2-C-methyl-D-erythritol + ATP = 4-CDP-2-C-methyl-D-erythritol 2-phosphate + ADP + H(+) [RHEA:18437]
Step 4 of 6: 2-C-methyl-D-erythritol 2,4-cyclodiphosphate synthase (EC 4.6.1.12). Genes: ispF (JT25_015915, A0A126T796)
  4-CDP-2-C-methyl-D-erythritol 2-phosphate = 2-C-methyl-D-erythritol 2,4-cyclic diphosphate + CMP [RHEA:23864]
Step 5 of 6: (E)-4-hydroxy-3-methylbut-2-enyl-diphosphate synthase (flavodoxin) (EC 1.17.7.3). Genes: ispG (JT25_021400, A0A140E6I4)
  (2E)-4-hydroxy-3-methylbut-2-enyl diphosphate + oxidized [flavodoxin] + H2O + 2 H(+) = 2-C-methyl-D-erythritol 2,4-cyclic diphosphate + reduced [flavodoxin] [RHEA:43604]
Step 6 of 6: 4-hydroxy-3-methylbut-2-enyl diphosphate reductase (EC 1.17.7.4). Genes: ispH (JT25_001030, A0A140E3V3)
  dimethylallyl diphosphate + 2 oxidized [2Fe-2S]-[ferredoxin] + H2O = (2E)-4-hydroxy-3-methylbut-2-enyl diphosphate + 2 reduced [2Fe-2S]-[ferredoxin] + 2 H(+) [RHEA:24825]
  isopentenyl diphosphate + 2 oxidized [2Fe-2S]-[ferredoxin] + H2O = (2E)-4-hydroxy-3-methylbut-2-enyl diphosphate + 2 reduced [2Fe-2S]-[ferredoxin] + 2 H(+) [RHEA:24488]
